Pyridoxal 5'-phosphate salvage in Tsukamurella sputi

Class: Cofactor metabolism. Proteins placed by automatic annotation (unreviewed entries).

Sub-pathway: pyridoxal 5'-phosphate from pyridoxine 5'-phosphate
Step 1 of 1: pyridoxal 5'-phosphate synthase (EC 1.4.3.5). Genes: pdxH (FK268_16245, A0A5C5RKC4)
  pyridoxine 5'-phosphate + O2 = pyridoxal 5'-phosphate + H2O2 [RHEA:15149]
  pyridoxamine 5'-phosphate + O2 + H2O = pyridoxal 5'-phosphate + H2O2 + NH4(+) [RHEA:15817]
